Organism: Rhodosalinus sediminis. Proteins placed by automatic annotation (unreviewed entries).

Sub-pathway: L-threonine from L-aspartate
Step 1 of 5: aspartate kinase (EC 2.7.2.4). Genes: DRV84_11875 (A0A3D9BPB8)
  L-aspartate + ATP = 4-phospho-L-aspartate + ADP [RHEA:23776]
Step 2 of 5: aspartate-semialdehyde dehydrogenase (EC 1.2.1.11). Genes: asd (DRV84_10075, A0A3D9BS09)
  L-aspartate 4-semialdehyde + phosphate + NADP(+) = 4-phospho-L-aspartate + NADPH + H(+) [RHEA:24284]
Step 5 of 5: threonine synthase (EC 4.2.3.1). Genes: DRV84_01735 (A0A3D9BZN5)
  O-phospho-L-homoserine + H2O = L-threonine + phosphate [RHEA:10840]

Not placed at a step:
Other members. Genes: DRV84_13275 (A0A3D9BMM4)

Pathway: L-threonine biosynthesis (amino-acid biosynthesis) in Rhodosalinus sediminis.
